Organism: Bacillus aerolatus. Proteins placed by automatic annotation (unreviewed entries).

Sub-pathway: sn-glycerol 3-phosphate from glycerol
Step 1 of 1: glycerol kinase (EC 2.7.1.30). Genes: glpK (F9802_05320, A0A6I1FIA9)
  glycerol + ATP = sn-glycerol 3-phosphate + ADP + H(+) [RHEA:21644]

Sub-pathway: glycerone phosphate from sn-glycerol 3-phosphate (anaerobic route)
Step 1 of 1: glycerol-3-phosphate dehydrogenase (EC 1.1.5.3). Genes: F9802_05325 (A0A6I1FPF6)
  a quinone + sn-glycerol 3-phosphate = dihydroxyacetone phosphate + a quinol [RHEA:18977]

Pathway: glycerol degradation via glycerol kinase pathway (polyol metabolism) in Bacillus aerolatus.
